L-lysine biosynthesis via DAP pathway in Rothia mucilaginosa DY-18

Class: Amino-acid biosynthesis. Proteins placed by automatic annotation (unreviewed entries).

Sub-pathway: (S)-tetrahydrodipicolinate from L-aspartate
Step 1 of 4: aspartate kinase (EC 2.7.2.4). Genes: RMDY18_17740 (D2NPN8)
  L-aspartate + ATP = 4-phospho-L-aspartate + ADP [RHEA:23776]
Step 2 of 4: aspartate-semialdehyde dehydrogenase (EC 1.2.1.11). Genes: RMDY18_04100 (D2NRG6)
  L-aspartate 4-semialdehyde + phosphate + NADP(+) = 4-phospho-L-aspartate + NADPH + H(+) [RHEA:24284]
Step 3 of 4: 4-hydroxy-tetrahydrodipicolinate synthase (EC 4.3.3.7). Genes: dapA (RMDY18_14620, D2NNS6)
  L-aspartate 4-semialdehyde + pyruvate = (2S,4S)-4-hydroxy-2,3,4,5-tetrahydrodipicolinate + H2O + H(+) [RHEA:34171]
Step 4 of 4: 4-hydroxy-tetrahydrodipicolinate reductase (EC 1.17.1.8). Genes: dapB (RMDY18_14640, D2NNS8)
  (S)-2,3,4,5-tetrahydrodipicolinate + NADP(+) + H2O = (2S,4S)-4-hydroxy-2,3,4,5-tetrahydrodipicolinate + NADPH + H(+) [RHEA:35331]
  (S)-2,3,4,5-tetrahydrodipicolinate + NAD(+) + H2O = (2S,4S)-4-hydroxy-2,3,4,5-tetrahydrodipicolinate + NADH + H(+) [RHEA:35323]

Sub-pathway: DL-2,6-diaminopimelate from LL-2,6-diaminopimelate
Step 1 of 1: diaminopimelate epimerase (EC 5.1.1.7). Genes: dapF (RMDY18_14460, D2NNR0)
  (2S,6S)-2,6-diaminopimelate = meso-2,6-diaminopimelate [RHEA:15393]

Sub-pathway: L-lysine from DL-2,6-diaminopimelate
Step 1 of 1: diaminopimelate decarboxylase (EC 4.1.1.20). Genes: lysA (RMDY18_13100, D2NU16)
  meso-2,6-diaminopimelate + H(+) = L-lysine + CO2 [RHEA:15101]
